Organism: Streptomyces prasinopilosus. Proteins placed by automatic annotation (unreviewed entries).

Sub-pathway: UMP from uracil
Step 1 of 1: uracil phosphoribosyltransferase (EC 2.4.2.9). Genes: upp (SAMN05216505_111135, A0A1G6XCE1)
  UMP + diphosphate = 5-phospho-alpha-D-ribose 1-diphosphate + uracil [RHEA:13017]

Pathway: UMP biosynthesis via salvage pathway (pyrimidine metabolism) in Streptomyces prasinopilosus.
